DTTP biosynthesis in Indolivaga alginatilytica

Class: Pyrimidine metabolism. Proteins placed by automatic annotation (unreviewed entries).

Member: thymidylate synthase (EC 2.1.1.45). Genes: thyA (CLV62_10133, A0A2V3PSU9)
  dUMP + (6R)-5,10-methylene-5,6,7,8-tetrahydrofolate = 7,8-dihydrofolate + dTMP [RHEA:12104]
